Organism: Marinobacter lipolyticus SM19. Proteins placed by automatic annotation (unreviewed entries).

Sub-pathway: D-glyceraldehyde 3-phosphate and glycerone phosphate from D-glucose
Step 2 of 4: glucose-6-phosphate isomerase (EC 5.3.1.9). Genes: pgi (MARLIPOL_15567, R8AXM5)
  alpha-D-glucose 6-phosphate = beta-D-fructose 6-phosphate [RHEA:11816]
Step 3 of 4: diphosphate--fructose-6-phosphate 1-phosphotransferase (EC 2.7.1.90). Genes: MARLIPOL_13989 (R8AZ21)
  beta-D-fructose 6-phosphate + diphosphate = beta-D-fructose 1,6-bisphosphate + phosphate + H(+) [RHEA:13613]
Step 4 of 4: fructose-bisphosphate aldolase (EC 4.1.2.13). Genes: MARLIPOL_15999 (R8AX48), MARLIPOL_03420 (R8B381)
  beta-D-fructose 1,6-bisphosphate = D-glyceraldehyde 3-phosphate + dihydroxyacetone phosphate [RHEA:14729]

Sub-pathway: D-glyceraldehyde 3-phosphate from glycerone phosphate
Step 1 of 1: triose-phosphate isomerase (EC 5.3.1.1). Genes: tpiA (MARLIPOL_04390, R8B3S7)
  D-glyceraldehyde 3-phosphate = dihydroxyacetone phosphate [RHEA:18585]

Sub-pathway: pyruvate from D-glyceraldehyde 3-phosphate
Step 2 of 5: phosphoglycerate kinase (EC 2.7.2.3). Genes: pgk (MARLIPOL_03425, R8B3A0)
  (2R)-3-phosphoglycerate + ATP = (2R)-3-phospho-glyceroyl phosphate + ADP [RHEA:14801]
Step 3 of 5: phosphoglycerate mutase (2,3-diphosphoglycerate-dependent) (EC 5.4.2.11); phosphoglycerate mutase (2,3-diphosphoglycerate-independent) (EC 5.4.2.12). Genes: gpmI (MARLIPOL_03900, R8B3J9)
  (2R)-2-phosphoglycerate = (2R)-3-phosphoglycerate [RHEA:15901]
Step 4 of 5: phosphopyruvate hydratase (EC 4.2.1.11). Genes: eno (MARLIPOL_16529, R8AXE8)
  (2R)-2-phosphoglycerate = phosphoenolpyruvate + H2O [RHEA:10164]
Step 5 of 5: pyruvate kinase (EC 2.7.1.40). Genes: MARLIPOL_09114 (R8B2T5)
  pyruvate + ATP = phosphoenolpyruvate + ADP + H(+) [RHEA:18157]

Pathway: glycolysis (carbohydrate degradation) in Marinobacter lipolyticus SM19.
